4-aminobutanoate degradation in Torulaspora globosa

Class: Amino-acid degradation. Proteins placed by automatic annotation (unreviewed entries).

Member: succinate-semialdehyde dehydrogenase (NAD(+)) (EC 1.2.1.24); succinate-semialdehyde dehydrogenase [NAD(P)(+)] (EC 1.2.1.16); succinate-semialdehyde dehydrogenase (NADP(+)) (EC 1.2.1.79). Genes: HG536_0G03020 (A0A7G3ZLQ4), HG537_0D03600 (A0A7H9HSS1)
  succinate semialdehyde + NAD(+) + H2O = succinate + NADH + 2 H(+) [RHEA:13217]
  succinate semialdehyde + NADP(+) + H2O = succinate + NADPH + 2 H(+) [RHEA:13213]
